EMBL GEMs Nocardia amikacinitolerans NBRC 108937: Tyrosine metabolism
Organism: Nocardia amikacinitolerans NBRC 108937
6 reactions and 7 genes.
The model file names no subsystems; reactions are grouped by the subsystem or pathway that their identifiers have in BiGG, VMH, KEGG or MetaCyc, so a group may be only a fragment of its pathway.

1. 4 Hydroxyphenylpyruvateoxygen oxidoreductase, EC 1.13.11.27
   3-(4-Hydroxyphenyl)pyruvate + O2 -> CO2 + Homogentisate  (cytosol)
   Genes: WP_067784023.1

2. Homogentisateoxygen 1 2 oxidoreductase  decyclizing, EC 1.13.11.5
   O2 + Homogentisate -> H+ + 4 Maleylacetoacetate  (cytosol)

3. Maleylacetoacetate isomerase, EC 5.2.1.2
   4 Maleylacetoacetate -> 4 Fumarylacetoacetate  (cytosol)

4. Fumarylacetoacetase, EC 3.7.1.2
   H2O + 4 Fumarylacetoacetate -> Acetoacetate + Fumarate + H+  (cytosol)
   Genes: WP_067789280.1 or WP_067792996.1

5. 2-hydroxyhepta-2,4-diene-1,7-dioate isomerase
   2-Hydroxyhepta-2-4-dienedioate <-> 2-Oxohept-3-ene-1,7-dioate  (cytosol)
   Genes: WP_067789061.1 or WP_067792749.1

6. 2-oxo-hept-3-ene-1,7-dioate hydratase, EC 4.2.1.-
   H2O + 2-Oxohept-3-ene-1,7-dioate -> 2,4-Dihydroxyhept-2-enedioate  (cytosol)
   Genes: WP_067792240.1 or WP_067792455.1